A KEGG organism pathway
Organism: Athene cunicularia (burrowing owl) (Eukaryotes > Animals > Birds > Strigiformes)
Genes are placed on KEGG's reference pathway by orthology. The organism may not use every step.
Only part of this genome's gene assignments is listed here.

[Interactions and regulation (reference wiring, genes placed by orthology)]
113480530 [TNFRSF1A] activates TRADD.
TRADD activates TRAF2.
TRAF2 indirectly activates MTOR, MAPK10/MAPK8/MAPK9 and CHUK/IKBKB.
MTOR inhibits IRS1/IRS2/IRS4.
CHUK/IKBKB phosphorylates NFKBIA/NFKBIE.
CHUK/IKBKB inhibits IRS1/IRS2/IRS4 by phosphorylation.
MAPK10/MAPK8/MAPK9 inhibits IRS1/IRS2/IRS4 by phosphorylation.
TNFRSF1B activates TRAF2.
NFKB1 dissociates from NFKBIA/NFKBIE.
PRKCQ activates CHUK/IKBKB and MAPK10/MAPK8/MAPK9.
PRKCQ is linked to Diacylglycerol (relation type not given).
AKT3/AKT1/AKT2 is linked to N-Acylsphingosine (relation type not given).
CD36 is linked to Fatty acid (relation type not given).
LEPR activates JAK2.
LEPR indirectly activates PPARA and STK11.
JAK2 activates STAT3 and PTPN11/113487880 [PTPN11] by phosphorylation.
STAT3 induces expression of POMC and CPT1A.
STAT3 represses expression of PPARGC1A, AGRP and NPY.
CPT1A is linked to ACSL1 group (ACSL1, ACSL4, ACSL5, ACSL3, ACSL6, ACSBG1, ACSBG2) via Acyl-CoA.
ACSL1 group is linked to Fatty acid (relation type not given).
PPARA induces expression of CPT1A.
PPARA is linked to Long-chain fatty acid (relation type not given).
STK11 activates PRKAA2 group (PRKAA2, PRKAA1, PRKAB2, PRKAB1, PRKAG2, PRKAG3) by phosphorylation.
PRKAA2 group indirectly activates SLC2A1.
PRKAA2 group indirectly inhibits PCK1 and G6PC2/G6PC1/G6PC3.
PRKAA2 group inhibits ACACB by phosphorylation.
ACACB is linked to CPT1A via Malonyl-CoA.
ADIPOQ activates ADIPOR1/ADIPOR2.
ADIPOR1/ADIPOR2 indirectly activates PPARA.
ADIPOR1/ADIPOR2 binds APPL1.
Calcium cation activates CAMKK2.
CAMKK2 activates PRKAA2 group by phosphorylation.
RXRA/RXRG is linked to 9-cis-Retinoic acid (relation type not given).

[Genes]
G6PC2 (113482235): glucose-6-phosphatase 2 isoform X1 [K01084; EC 3.1.3.9]
G6PC1 (113489216): glucose-6-phosphatase [K01084; EC 3.1.3.9]
G6PC3 (113490602): glucose-6-phosphatase 3 [K01084; EC 3.1.3.9]
PCK1 (113487471): phosphoenolpyruvate carboxykinase, cytosolic [GTP] [K01596; EC 4.1.1.32]
ACSL1 (113479090): long-chain-fatty-acid---CoA ligase [K01897; EC 6.2.1.3]
ACSL4 (113479917): long-chain-fatty-acid---CoA ligase [K01897; EC 6.2.1.3]
ACSL5 (113481491): long-chain-fatty-acid---CoA ligase [K01897; EC 6.2.1.3]
ACSL3 (113483275): long-chain-fatty-acid---CoA ligase [K01897; EC 6.2.1.3]
ACSL6 (113485056): long-chain-fatty-acid---CoA ligase [K01897; EC 6.2.1.3]
ACACB (113486251): acetyl-CoA carboxylase 2 [K01946; EC 6.4.1.2, 6.3.4.14, 2.1.3.15]
NFKB1 (113479867): nuclear factor NF-kappa-B p105 subunit isoform X1 [K02580]
113480530: LOW QUALITY PROTEIN: tumor necrosis factor receptor superfamily member 1A-like [K03158]
TRADD (113484484): tumor necrosis factor receptor type 1-associated DEATH domain protein [K03171]
TRAF2 (113486502): TNF receptor-associated factor 2 [K03173; EC 2.3.2.27]
MAPK10 (113479790): mitogen-activated protein kinase 10 isoform X1 [K04440; EC 2.7.11.24]
MAPK8 (113481395): mitogen-activated protein kinase 8 isoform X1 [K04440; EC 2.7.11.24]
MAPK9 (113485089): mitogen-activated protein kinase 9 isoform X1 [K04440; EC 2.7.11.24]
JAK2 (113490376): tyrosine-protein kinase JAK2 [K04447; EC 2.7.10.2]
AKT3 (113477826): RAC-gamma serine/threonine-protein kinase isoform X1 [K04456; EC 2.7.11.1]
AKT1 (113480539): RAC-alpha serine/threonine-protein kinase [K04456; EC 2.7.11.1]
AKT2 (113490822): RAC-beta serine/threonine-protein kinase [K04456; EC 2.7.11.1]
CHUK (113481883): inhibitor of nuclear factor kappa-B kinase subunit alpha [K04467; EC 2.7.11.10]
STAT3 (113489073): signal transducer and activator of transcription 3 [K04692]
NFKBIA (113480478): NF-kappa-B inhibitor alpha [K04734]
LEPR (113483167): leptin receptor [K05062]
TNFRSF1B (113487968): tumor necrosis factor receptor superfamily member 1B [K05141]
POMC (113478748): pro-opiomelanocortin [K05228]
AGRP (113484269): agouti-related protein isoform X1 [K05231]
NPY (113476713): pro-neuropeptide Y [K05232]
NFKBIE (113477924): NF-kappa-B inhibitor epsilon [K05872]
CD36 (113491599): platelet glycoprotein 4 [K06259]
IRS2 (113478507): insulin receptor substrate 2 [K07187]
IRS4 (113479916): insulin receptor substrate 4 [K07187]
PRKAA2 (113482676): 5'-AMP-activated protein kinase catalytic subunit alpha-2 [K07198; EC 2.7.11.31]
PRKAA1 (113489671): 5'-AMP-activated protein kinase catalytic subunit alpha-1 [K07198; EC 2.7.11.31]
PRKAB2 (113482653): 5'-AMP-activated protein kinase subunit beta-2 isoform X1 [K07199]
PRKAB1 (113485960): 5'-AMP-activated protein kinase subunit beta-1 [K07199]
PRKAG2 (113477283): 5'-AMP-activated protein kinase subunit gamma-2 [K07200]
PRKAG3 (113482395): 5'-AMP-activated protein kinase subunit gamma-3 isoform X1 [K07200]
PPARGC1A (113479358): peroxisome proliferator-activated receptor gamma coactivator 1-alpha isoform X1 [K07202]
MTOR (113487804): serine/threonine-protein kinase mTOR isoform X1 [K07203; EC 2.7.11.1]
IKBKB (113488090): inhibitor of nuclear factor kappa-B kinase subunit beta [K07209; EC 2.7.11.10]
PTPN11 (113485966): tyrosine-protein phosphatase non-receptor type 11 [K07293; EC 3.1.3.48]
113487880: tyrosine-protein phosphatase non-receptor type 11 [K07293; EC 3.1.3.48]
PPARA (113491496): peroxisome proliferator-activated receptor alpha [K07294]
ADIPOQ (113483512): adiponectin [K07296]
ADIPOR1 (113489039): adiponectin receptor [K07297]
ADIPOR2 (113491453): adiponectin receptor [K07297]
STK11 (113489386): serine/threonine-protein kinase STK11 [K07298; EC 2.7.11.1]
SLC2A1 (113487946): MFS transporter, SP family, solute carrier family 2 (facilitated glucose transporter), member 1 [K07299]
CAMKK2 (113486072): calcium/calmodulin-dependent protein kinase kinase 2 isoform X1 [K07359; EC 2.7.11.17]
RXRA (113486536): retinoid X receptor alpha [K08524]
RXRG (113482783): retinoid X receptor gamma [K08526]
APPL1 (113484944): DCC-interacting protein 13-alpha [K08733]
CPT1A (113481129): carnitine O-palmitoyltransferase 1, liver isoform [K08765; EC 2.3.1.21]
ACSBG1 (113483823): long-chain-fatty-acid---CoA ligase [K15013; EC 6.2.1.3]
ACSBG2 (113489478): long-chain-fatty-acid---CoA ligase [K15013; EC 6.2.1.3]
IRS1 (113483461): insulin receptor substrate 1 [K16172]
PRKCQ (113490778): protein kinase C theta type [K18052; EC 2.7.11.13]

The pathway described above: Adipocytokine signaling pathway - Athene cunicularia (burrowing owl)
KEGG pathway acun04920
Class: Organismal Systems > Endocrine system
